Organism: Arabidopsis thaliana
Source: MapMan bin assignment (MapMan store resource 532)

Genes assigned to this bin (1):
- TRM82 (Transducin/WD40 repeat-like superfamily protein)

MapMan bin: RNA processing > RNA modification > tRNA maturation > tRNA methylation > TRM8-TRM82 tRNA guanine-methyltransferase complex > component TRM82
Identifier: 16.2.4.12.3.2
Parent bin: RNA processing > RNA modification > tRNA maturation > tRNA methylation > TRM8-TRM82 tRNA guanine-methyltransferase complex
